Organism: Ruminococcus callidus ATCC 27760. Proteins placed by automatic annotation (unreviewed entries).

Sub-pathway: sulfite from sulfate
Step 1 of 3: sulfate adenylyltransferase (EC 2.7.7.4). Genes: cysD (RUMCAL_01842, U2KS18)
  sulfate + ATP + H(+) = adenosine 5'-phosphosulfate + diphosphate [RHEA:18133]

Pathway: hydrogen sulfide biosynthesis (sulfur metabolism) in Ruminococcus callidus ATCC 27760.
